Pathway: Starch and sucrose metabolism - Mesoplasma melaleucae
KEGG pathway eml00500
Organism: Mesoplasma melaleucae (Prokaryotes > Bacteria > Mycoplasmatota > Mesoplasma)
Derived from the reference map by orthology, which does not show that the pathway is active here.
Only part of this genome's gene assignments is listed here.
Class: Metabolism > Carbohydrate metabolism

Reactions
  D-Glucose 1-phosphate <=> D-Glucose 6-phosphate (R08639, EC 5.4.2.2). Catalysed by phosphoglucomutase: manB (EMELA_v1c01460).
  D-Glucose 6-phosphate <=> D-Fructose 6-phosphate (R00771, EC 5.3.1.9). Catalysed by glucose-6-phosphate isomerase: pgi (EMELA_v1c02730).
  alpha,alpha-Trehalose => alpha,alpha'-Trehalose 6-phosphate. alpha,alpha-Trehalose + Protein N(pi)-phospho-L-histidine <=> alpha,alpha'-Trehalose 6-phosphate + Protein histidine (R02780, EC 2.7.1.201). Catalysed by sugar PTS system EIIA component: crr (EMELA_v1c03360).
  Maltose => Maltose 6'-phosphate. Protein N(pi)-phospho-L-histidine + Maltose <=> Protein histidine + Maltose 6'-phosphate (R04111, EC 2.7.1.208). Catalysed by sugar PTS system EIIA component: crr.
